Toluene degradation - Peribacillus sp. R9-11
KEGG pathway peri00623
Organism: Peribacillus sp. R9-11 (Prokaryotes > Bacteria > Bacilli > Peribacillus)
Derived from the reference map by orthology, which does not show that the pathway is active here.
Class: Metabolism > Xenobiotics biodegradation and metabolism

Reactions:
* 4-Methylcatechol => 3-Methyl-cis,cis-hexadienedioate. 4-Methylcatechol + Oxygen <=> 3-Methyl-cis,cis-hexadienedioate (R05299, EC 1.13.11.1). Catalysed by catechol 1,2-dioxygenase: RE409_28195, RE409_28270.
* 3-Methyl-cis,cis-hexadienedioate => 4-Methylmuconolactone. 4-Methylmuconolactone <=> 3-Methyl-cis,cis-hexadienedioate (R05300, EC 5.5.1.1). Catalysed by muconate cycloisomerase: RE409_28210.
* 3-Methyl-cis,cis-hexadienedioate <=> 3-Methylmuconolactone (R09229, EC 5.5.1.1). Catalysed by muconate cycloisomerase: RE409_28210.
